# Solute transport > carrier-mediated transport > ZIP family

Organism: Calamus simplicifolius
Source: MapMan bin assignment (PLAZA 5.0)

Solute transport > carrier-mediated transport > ZIP family > metal cation transporter (ZIP) (22):
CALSI_Maker00005170, CALSI_Maker00008381, CALSI_Maker00010094, CALSI_Maker00010097, CALSI_Maker00011135, CALSI_Maker00013730, CALSI_Maker00013731, CALSI_Maker00016925, CALSI_Maker00016931, CALSI_Maker00016935, CALSI_Maker00018021, CALSI_Maker00024658, CALSI_Maker00029092, CALSI_Maker00031977, CALSI_Maker00032432, CALSI_Maker00034767, CALSI_Maker00035613, CALSI_Maker00036498, CALSI_Maker00036504, CALSI_Maker00036522, CALSI_Maker00036622, CALSI_Maker00037968

Solute transport > carrier-mediated transport > ZIP family > metal cation transporter (ZIP13) (7):
CALSI_Maker00021638, CALSI_Maker00021639, CALSI_Maker00021645, CALSI_Maker00026489, CALSI_Maker00029608, CALSI_Maker00033941, CALSI_Maker00040971

Solute transport > carrier-mediated transport > ZIP family > metal cation transporter (IAR) (1):
CALSI_Maker00010305

Solute transport > carrier-mediated transport > ZIP family > metal cation transporter (ZTP) (1):
CALSI_Maker00038954

Identifier: 24.2.11
Parent bin: Solute transport > carrier-mediated transport
Child terms with annotated genes: Solute transport > carrier-mediated transport > ZIP family > metal cation transporter (ZIP) (22); Solute transport > carrier-mediated transport > ZIP family > metal cation transporter (ZIP13) (7); Solute transport > carrier-mediated transport > ZIP family > metal cation transporter (IAR) (1); Solute transport > carrier-mediated transport > ZIP family > metal cation transporter (ZTP) (1)
